PlantSEED subsystem: Lignin biosynthesis

Organism: Gossypium raimondii. PlantSEED functional roles with their genes and reactions; genes were assigned by protein similarity to curated Arabidopsis enzymes.

Phenylalanine ammonia-lyase (EC 4.3.1.24)
  genes: Gorai.007G373600.1, Gorai.002G248000.1, Gorai.006G166000.1, Gorai.011G238400.1, Gorai.009G416400.1, Gorai.007G373700.1, Gorai.009G416300.1, Gorai.010G086000.1
  L-Phenylalanine <=> NH3 + (E)-Cinnamate
  L-Tyrosine => NH3 + 4-Coumarate
Trans-cinnamate 4-monooxygenase (EC 1.14.13.11)
  genes: Gorai.013G271700.1, Gorai.011G207000.1
  NADPH + O2 + H+ + (E)-Cinnamate => H2O + NADP + 4-Coumarate
4-coumarate--CoA ligase (EC 6.2.1.12)
  genes: Gorai.011G053700.1, Gorai.009G148700.1, Gorai.009G005900.1, Gorai.003G052100.1
  ATP + CoA + Ferulate <=> PPi + AMP + Feruloyl-CoA
  ATP + CoA + Caffeate <=> PPi + AMP + Caffeoyl-CoA
  ATP + CoA + 4-Coumarate <=> PPi + AMP + 4-Coumaroyl-CoA
  ATP + CoA + (E)-Cinnamate <=> PPi + AMP + Cinnamoyl-CoA
Chalcone synthase (EC 2.3.1.74)
  genes: Gorai.011G161300.1, Gorai.009G252000.1, Gorai.009G339300.1, Gorai.011G161200.1, Gorai.006G000200.1, Gorai.005G035100.1, Gorai.009G250900.1, Gorai.009G252100.1
  3 H+ + 3 Malonyl-CoA + 4-Coumaroyl-CoA => 4 CoA + 3 CO2 + Isosalipurpol
5-O-(4-coumaroyl)-D-quinate/shikimate 3'-hydroxylase (EC 1.14.13.36)
  genes: Gorai.002G230900.1, Gorai.013G000900.1
  NADPH + O2 + H+ + 4-Coumarate => H2O + NADP + Caffeate
  NADPH + O2 + H+ + p-Coumaroyl quinic acid => H2O + NADP + Chlorogenate
  NADPH + O2 + H+ + 4-Coumaroylshikimate => H2O + NADP + caffeoylshikimate
Caffeoyl-CoA O-methyltransferase (EC 2.1.1.104)
  genes: Gorai.013G045300.1, Gorai.005G237100.1, Gorai.008G024000.1, Gorai.012G149800.1, Gorai.012G175500.1, Gorai.N022200.1, Gorai.010G081000.1, Gorai.004G283700.1
  S-Adenosyl-L-methionine + Caffeoyl-CoA <=> S-Adenosyl-homocysteine + H+ + Feruloyl-CoA
Tyramine N-feruloyltransferase (EC 2.3.1.110)
  genes: Gorai.009G313000.1
  Feruloyl-CoA + Tyramine <=> CoA + H+ + N-Feruloyltyramine
Extradiol ring-cleavage dioxygenase [caffealdehyde, other] (EC 1.13.-.-)
  genes: Gorai.012G046100.1
  O2 + L-Dopa => H+ + 4-(L-Alanin-3-yl)-2-hydroxy-cis,cis-muconate 6-semialdehyde
Flavonoid 3'-monooxygenase (EC 1.14.13.21)
  genes: Gorai.002G072000.1, Gorai.002G071900.1, Gorai.006G062200.1, Gorai.006G224300.1, Gorai.013G025400.1, Gorai.001G134900.1, Gorai.010G088700.1, Gorai.008G198200.1
  NADPH + O2 + H+ + Naringenin => H2O + NADP + Eriodictyol
  NADPH + O2 + H+ + Naringenin => H2O + NADP + Eriodictyol
Cinnamyl alcohol dehydrogenase/reductase (EC 1.1.1.195)
  genes: Gorai.008G262100.1, Gorai.003G049600.1, Gorai.009G192400.1, Gorai.008G022800.1, Gorai.005G234800.1, Gorai.007G218300.1, Gorai.008G089600.1, Gorai.007G231900.1, Gorai.007G321900.1, Gorai.008G089500.1, Gorai.003G036500.1, Gorai.007G231800.1, Gorai.003G036700.1, Gorai.008G089400.1
  NADP + Coniferol <=> NADPH + H+ + Ferulaldehyde
  NADPH + H+ + p-Coumaraldehyde <=> NADP + p-Coumaryl alcohol
  NADPH + H+ + Sinapaldehyde <=> NADP + Sinapyl alcohol
Cinnamoyl-CoA reductase (EC 1.2.1.44)
  genes: Gorai.009G124300.1
  NADPH + H+ + 4-Coumaroyl-CoA <=> NADP + CoA + p-Coumaraldehyde
  NADP + CoA + Ferulaldehyde <=> NADPH + H+ + Feruloyl-CoA
Coniferyl-alcohol and sinapyl-alcohol glucosyltransferase (EC 2.4.1.111)
  genes: Gorai.008G069500.1, Gorai.008G069400.1, Gorai.005G042500.1, Gorai.003G016800.1
  UDP-glucose + Dihydroconiferyl alcohol => UDP + H+ + dihydroconiferyl alcohol glucoside
  UDP-glucose + Sinapaldehyde => UDP + H+ + sinapaldehyde glucoside
  UDP-glucose + Ferulaldehyde => UDP + H+ + coniferaldehyde glucoside
  UDP-glucose + Sinapyl alcohol => UDP + H+ + Syringin
  UDP-glucose + Coniferol => UDP + H+ + Coniferin
Shikimate O-hydroxycinnamoyltransferase (EC 2.3.1.133)
  genes: Gorai.010G233000.1, Gorai.010G234500.1, Gorai.010G233100.1, Gorai.011G132100.1, Gorai.010G234600.1, Gorai.010G234700.1, Gorai.009G055900.1, Gorai.010G234900.1, Gorai.010G233600.1, Gorai.011G130700.1, Gorai.011G130900.1, Gorai.010G234800.1, Gorai.009G057200.1, Gorai.009G122600.1, Gorai.011G131500.1, Gorai.010G235000.1
  Quinate + Caffeoyl-CoA <=> CoA + Chlorogenate
  4-Coumaroyl-CoA + Shikimate <=> CoA + 4-Coumaroylshikimate
  CoA + caffeoylshikimate <=> Caffeoyl-CoA + Shikimate
  CoA + p-Coumaroyl quinic acid => 4-Coumaroyl-CoA + Quinate
Peroxidase (EC 1.11.1.7)
  genes: Gorai.009G064700.1, Gorai.001G039200.1, Gorai.N001400.1, Gorai.006G234200.1, Gorai.N001200.1, Gorai.011G184500.1, Gorai.006G074900.1, Gorai.010G131800.1, Gorai.005G077600.1, Gorai.010G001900.1, Gorai.003G006600.1, Gorai.009G192200.1, Gorai.011G184600.1, Gorai.008G172200.1, Gorai.004G049100.1, Gorai.004G049200.1, Gorai.004G049000.1, Gorai.005G150500.1, Gorai.008G281600.1, Gorai.012G086200.1, Gorai.001G001800.1, Gorai.004G098800.1, Gorai.008G174200.1, Gorai.005G148900.1, Gorai.013G099500.1, Gorai.012G046400.1, Gorai.008G264300.1, Gorai.002G168400.1, Gorai.002G013000.1, Gorai.005G219200.1, Gorai.N017500.1, Gorai.012G141300.1, Gorai.012G141500.1, Gorai.005G219100.1, Gorai.005G219400.1, Gorai.008G007500.1, Gorai.008G007600.1, Gorai.002G208800.1, Gorai.009G017700.1, Gorai.012G016200.1, Gorai.013G005800.1, Gorai.N001300.1, Gorai.011G211100.1, Gorai.009G361800.1, Gorai.004G234900.1, Gorai.006G233900.1, Gorai.006G233800.1, Gorai.011G211400.1, Gorai.011G129900.1, Gorai.011G129800.1, Gorai.006G234100.1, Gorai.011G211300.1, Gorai.009G295200.1, Gorai.003G151700.1, Gorai.008G228500.1, Gorai.008G073800.1, Gorai.012G150400.1, Gorai.007G199700.1, Gorai.007G065200.1, Gorai.007G049900.1, Gorai.007G070800.1, Gorai.013G099400.1, Gorai.005G150600.1, Gorai.013G099600.1, Gorai.008G007700.1, Gorai.001G271800.1, Gorai.001G271900.1, Gorai.012G086300.1, Gorai.010G127400.1, Gorai.009G198700.1, Gorai.004G093200.1, Gorai.007G238800.1, Gorai.004G265900.1, Gorai.006G143400.1, Gorai.004G093000.1, Gorai.005G068200.1, Gorai.007G253300.1, Gorai.004G252800.1, Gorai.003G090000.1, Gorai.003G088700.1, Gorai.003G029000.1, Gorai.011G107800.1, Gorai.008G080800.1
  H2O2 + Phenolic-Donors <=> 2 H2O + 2 Phenoxyl-rad-of-phenolic-donors
Ferulate-5-hydroxylase (EC 1.14.13.-)
  genes: Gorai.007G049600.1, Gorai.011G099800.1, Gorai.013G032800.1, Gorai.007G197700.1
  NADPH + O2 + H+ + Ferulaldehyde => H2O + NADP + 5-Hydroxyconiferaldehyde
  NADPH + O2 + H+ + Ferulate => H2O + NADP + 5-Hydroxyferulate

Class: Cell wall

MetaCyc pathways covered: coniferin metabolism; free phenylpropanoid acid biosynthesis; phenylpropanoid biosynthesis; monolignol glucosides biosynthesis